Organism: Trichoderma harzianum CBS 226.95. Proteins placed by automatic annotation (unreviewed entries).

Member: very-long-chain (3R)-3-hydroxyacyl-CoA dehydratase (EC 4.2.1.134). Genes: M431DRAFT_504334 (A0A2T4AQS5)
  a very-long-chain (3R)-3-hydroxyacyl-CoA = a very-long-chain (2E)-enoyl-CoA + H2O [RHEA:45812]
Member: very-long-chain 3-oxoacyl-CoA reductase (EC 1.1.1.330). Genes: M431DRAFT_148310 (A0A2T4A5F8)
  a very-long-chain (3R)-3-hydroxyacyl-CoA + NADP(+) = a very-long-chain 3-oxoacyl-CoA + NADPH + H(+) [RHEA:48680]

Pathway: fatty acid biosynthesis (lipid metabolism) in Trichoderma harzianum CBS 226.95.
